Lipoic acid metabolism - Aquabacterium olei
KEGG pathway aon00785
Organism: Aquabacterium olei (Prokaryotes > Bacteria > Betaproteobacteria > Aquabacterium)
The steps and any description are KEGG's general ones. This genome's genes are matched to them by orthology.
Class: Metabolism > Metabolism of cofactors and vitamins

Pyruvate oxidation, pyruvate => acetyl-CoA (module M00307, complete in this genome)
(1) Pyruvate + Thiamin diphosphate => 2-(alpha-Hydroxyethyl)thiamine diphosphate. Pyruvate + Thiamin diphosphate <=> 2-(alpha-Hydroxyethyl)thiamine diphosphate + CO2 (R00014, EC 1.2.4.1). Catalysed by pyruvate dehydrogenase E1 component: aceE (DEH84_09060).
(2) 2-(alpha-Hydroxyethyl)thiamine diphosphate + Enzyme N6-(lipoyl)lysine <=> [Dihydrolipoyllysine-residue acetyltransferase] S-acetyldihydrolipoyllysine + Thiamin diphosphate (R03270, EC 1.2.4.1). Catalysed by pyruvate dehydrogenase E1 component: aceE.
(3) [Dihydrolipoyllysine-residue acetyltransferase] S-acetyldihydrolipoyllysine => Acetyl-CoA + Enzyme N6-(dihydrolipoyl)lysine. Acetyl-CoA + Enzyme N6-(dihydrolipoyl)lysine <=> CoA + [Dihydrolipoyllysine-residue acetyltransferase] S-acetyldihydrolipoyllysine (R02569, EC 2.3.1.12). Catalysed by pyruvate dehydrogenase E2 component (dihydrolipoyllysine-residue acetyltransferase): aceF (DEH84_09065).
* Alternative to steps 1-3: Pyruvate => Acetyl-CoA. Pyruvate + CoA + NAD+ <=> Acetyl-CoA + CO2 + NADH + H+ (R00209, EC 1.2.1.104). Catalysed by pyruvate dehydrogenase E1 component: aceE; dihydrolipoyl dehydrogenase: lpdA (DEH84_08945), lpdA (DEH84_09070); pyruvate dehydrogenase E2 component (dihydrolipoyllysine-residue acetyltransferase): aceF.
(4) Enzyme N6-(dihydrolipoyl)lysine <=> Enzyme N6-(lipoyl)lysine. Enzyme N6-(dihydrolipoyl)lysine + NAD+ <=> Enzyme N6-(lipoyl)lysine + NADH + H+ (R07618, EC 1.8.1.4). Catalysed by dihydrolipoyl dehydrogenase: lpdA.

Lipoic acid biosynthesis, plants and bacteria, octanoyl-ACP => dihydrolipoyl-E2/H (module M00881, complete in this genome)
(1) Octanoyl-[acp] => [Lipoyl-carrier protein E2]-N6-octanoyl-L-lysine. Octanoyl-[acp] + Lipoyl-carrier protein E2 <=> [Lipoyl-carrier protein E2]-N6-octanoyl-L-lysine + Acyl-carrier protein (R12427, EC 2.3.1.181). Catalysed by lipoyl(octanoyl) transferase: DEH84_01630.
(2) [Lipoyl-carrier protein E2]-N6-octanoyl-L-lysine => Enzyme N6-(dihydrolipoyl)lysine. [Lipoyl-carrier protein E2]-N6-octanoyl-L-lysine + [Fe-S] cluster scaffold protein carrying a [4Fe-4S]2+ cluster + 2 S-Adenosyl-L-methionine + 2 Reduced [2Fe-2S] ferredoxin + 8 H+ <=> Enzyme N6-(dihydrolipoyl)lysine + [Fe-S] cluster scaffold protein + 2 Hydrogen sulfide + 4 Fe2+ + 2 L-Methionine + 2 5'-Deoxyadenosine + 2 Oxidized [2Fe-2S] ferredoxin (R12423, EC 2.8.1.8). Catalysed by lipoyl synthase: lipA (DEH84_01635).
(3) From the substrate of step 1: Octanoyl-[acp] => [Glycine cleavage system H]-N6-octanoyl-L-lysine. Octanoyl-[acp] + Glycine cleavage system H <=> [Glycine cleavage system H]-N6-octanoyl-L-lysine + Acyl-carrier protein (R12428, EC 2.3.1.181). Catalysed by lipoyl(octanoyl) transferase: DEH84_01630.
(4) [Glycine cleavage system H]-N6-octanoyl-L-lysine => Dihydrolipoylprotein. [Glycine cleavage system H]-N6-octanoyl-L-lysine + [Fe-S] cluster scaffold protein carrying a [4Fe-4S]2+ cluster + 2 S-Adenosyl-L-methionine + 2 Reduced [2Fe-2S] ferredoxin + 8 H+ <=> Dihydrolipoylprotein + [Fe-S] cluster scaffold protein + 2 Hydrogen sulfide + 4 Fe2+ + 2 L-Methionine + 2 5'-Deoxyadenosine + 2 Oxidized [2Fe-2S] ferredoxin (R12424, EC 2.8.1.8). Catalysed by lipoyl synthase: lipA.

Glycine cleavage system (module M00621, complete in this genome)
(1) Glycine + Lipoylprotein <=> [Protein]-S8-aminomethyldihydrolipoyllysine + CO2 (R03425, EC 1.4.4.2). Catalysed by glycine cleavage system P protein (glycine dehydrogenase): gcvP (DEH84_07880).
(2) [Protein]-S8-aminomethyldihydrolipoyllysine + Tetrahydrofolate <=> Dihydrolipoylprotein + 5,10-Methylenetetrahydrofolate + Ammonia (R04125, EC 2.1.2.10). Catalysed by glycine cleavage system T protein (aminomethyltransferase): DEH84_07890, DEH84_17390, DEH84_17430.
(3) Dihydrolipoylprotein <=> Lipoylprotein. Dihydrolipoylprotein + NAD+ <=> Lipoylprotein + NADH + H+ (R03815, EC 1.8.1.4). Catalysed by dihydrolipoyl dehydrogenase: lpdA.
(4) From the substrate of step 2: Glycine + Tetrahydrofolate => Ammonia + 5,10-Methylenetetrahydrofolate. Glycine + Tetrahydrofolate + NAD+ <=> 5,10-Methylenetetrahydrofolate + Ammonia + CO2 + NADH + H+ (R01221, EC 1.4.1.27). Catalysed by glycine cleavage system P protein (glycine dehydrogenase): gcvP; dihydrolipoyl dehydrogenase: lpdA; glycine cleavage system T protein (aminomethyltransferase): DEH84_07890, DEH84_17390, DEH84_17430; glycine cleavage system H protein: gcvH (DEH84_07885).

Further reactions
* 2-Oxoglutarate + Thiamin diphosphate => 3-Carboxy-1-hydroxypropyl-ThPP. 2-Oxoglutarate + Thiamin diphosphate <=> 3-Carboxy-1-hydroxypropyl-ThPP + CO2 (R00621, EC 1.2.4.2). Catalysed by 2-oxoglutarate dehydrogenase E1 component: sucA (DEH84_08935).
* 3-Carboxy-1-hydroxypropyl-ThPP + Enzyme N6-(lipoyl)lysine <=> [Dihydrolipoyllysine-residue succinyltransferase] S-succinyldihydrolipoyllysine + Thiamin diphosphate (R03316, EC 1.2.4.2). Catalysed by 2-oxoglutarate dehydrogenase E1 component: sucA.
* [Dihydrolipoyllysine-residue succinyltransferase] S-glutaryldihydrolipoyllysine => Enzyme N6-(dihydrolipoyl)lysine + Glutaryl-CoA. Glutaryl-CoA + Enzyme N6-(dihydrolipoyl)lysine <=> CoA + [Dihydrolipoyllysine-residue succinyltransferase] S-glutaryldihydrolipoyllysine (R02571, EC 2.3.1.61). Catalysed by 2-oxoglutarate dehydrogenase E2 component (dihydrolipoamide succinyltransferase): DEH84_08940.
* [Dihydrolipoyllysine-residue succinyltransferase] S-succinyldihydrolipoyllysine => Succinyl-CoA + Enzyme N6-(dihydrolipoyl)lysine. Succinyl-CoA + Enzyme N6-(dihydrolipoyl)lysine <=> CoA + [Dihydrolipoyllysine-residue succinyltransferase] S-succinyldihydrolipoyllysine (R02570, EC 2.3.1.61). Catalysed by 2-oxoglutarate dehydrogenase E2 component (dihydrolipoamide succinyltransferase): DEH84_08940.

Modules complete in this genome
* Glycine cleavage system (M00621)
* Pyruvate oxidation, pyruvate => acetyl-CoA (M00307)
* Lipoic acid biosynthesis, plants and bacteria, octanoyl-ACP => dihydrolipoyl-E2/H (M00881)
